A KEGG organism pathway
Organism: Orientia tsutsugamushi Boryong (Prokaryotes > Bacteria > Alphaproteobacteria > Orientia)
Derived from the reference map by orthology, which does not show that the pathway is active here.

Genes
* htpG (OTBS_0556): heat shock protein [K04079]
* Met (Met-1): Met [K14230]
* Met (Met-2): Met [K14230]
* Met (Met-3): Met [K14230]
* dnaK (OTBS_0704): chaperone protein [K04043]
* groEL (OTBS_0917): heat shock chaperonin protein 60 kD [K04077; EC 5.6.1.7]

The pathway described above: Integrated stress response (ISR) signaling pathway - Orientia tsutsugamushi Boryong
KEGG pathway ots04156
Class: Cellular Processes > Cell growth and death
